Regulon: ORUFI09G19350 targets
Species: Oryza rufipogon
Database: PlantRegMap
Method: promoter scan with the factor's binding motif, no further support

Genes with the motif in their promoter (785):
EPlORUG00000000021, EPlORUG00000000054, EPlORUG00000000281, EPlORUG00000000302, EPlORUG00000000376, EPlORUG00000000478, EPlORUG00000000652, EPlORUG00000000758, EPlORUG00000000760, EPlORUG00000000762, EPlORUG00000000763, EPlORUG00000000764, EPlORUG00000000765, EPlORUG00000000767, EPlORUG00000000779, EPlORUG00000000783, EPlORUG00000000784, EPlORUG00000000804, EPlORUG00000000814, EPlORUG00000001529, EPlORUG00000001561, EPlORUG00000001728, EPlORUG00000001872, EPlORUG00000002379, EPlORUG00000002390,
EPlORUG00000002399, EPlORUG00000002425, EPlORUG00000002596, EPlORUG00000002601, EPlORUG00000002693, EPlORUG00000002802, EPlORUG00000002866, EPlORUG00000002886, EPlORUG00000003086, EPlORUG00000003172, EPlORUG00000003188, ORUFI01G00120, ORUFI01G00170, ORUFI01G00350, ORUFI01G00360, ORUFI01G00370, ORUFI01G00430, ORUFI01G00530, ORUFI01G01240, ORUFI01G01440, ORUFI01G01680, ORUFI01G02500, ORUFI01G02730, ORUFI01G03110, ORUFI01G03480,
ORUFI01G03510, ORUFI01G04630, ORUFI01G05070, ORUFI01G05390, ORUFI01G05470, ORUFI01G05830, ORUFI01G05870, ORUFI01G06350, ORUFI01G06720, ORUFI01G07310, ORUFI01G07360, ORUFI01G08030, ORUFI01G08640, ORUFI01G08660, ORUFI01G09460, ORUFI01G09500, ORUFI01G10420, ORUFI01G11590, ORUFI01G11760, ORUFI01G12210, ORUFI01G12380, ORUFI01G13070, ORUFI01G13150, ORUFI01G13750, ORUFI01G14750,
ORUFI01G14790, ORUFI01G14830, ORUFI01G15200, ORUFI01G15710, ORUFI01G16490, ORUFI01G16710, ORUFI01G17060, ORUFI01G17220, ORUFI01G17570, ORUFI01G17720, ORUFI01G18760, ORUFI01G19300, ORUFI01G19410, ORUFI01G19490, ORUFI01G19690, ORUFI01G19850, ORUFI01G22030, ORUFI01G22220, ORUFI01G22770, ORUFI01G22780, ORUFI01G23220, ORUFI01G23720, ORUFI01G24050, ORUFI01G24480, ORUFI01G24680,
ORUFI01G24780, ORUFI01G25750, ORUFI01G26130, ORUFI01G26940, ORUFI01G29050, ORUFI01G29330, ORUFI01G29350, ORUFI01G29460, ORUFI01G31860, ORUFI01G31870, ORUFI01G32230, ORUFI01G32280, ORUFI01G33130, ORUFI01G33980, ORUFI01G34490, ORUFI01G34500, ORUFI01G35630, ORUFI01G36330, ORUFI01G36810, ORUFI01G37740, ORUFI01G37980, ORUFI01G38480, ORUFI01G38700, ORUFI01G38750, ORUFI01G38840,
ORUFI01G38850, ORUFI01G41510, ORUFI01G42220, ORUFI01G42720, ORUFI01G43540, ORUFI01G45210, ORUFI01G45930, ORUFI01G47170, ORUFI01G47780, ORUFI01G47810, ORUFI01G47850, ORUFI02G00190, ORUFI02G00880, ORUFI02G01940, ORUFI02G01990, ORUFI02G02700, ORUFI02G03000, ORUFI02G03470, ORUFI02G04590, ORUFI02G04700, ORUFI02G05330, ORUFI02G05970, ORUFI02G07440, ORUFI02G07860, ORUFI02G09060,
ORUFI02G10020, ORUFI02G10840, ORUFI02G10960, ORUFI02G11050, ORUFI02G11410, ORUFI02G13270, ORUFI02G13730, ORUFI02G14730, ORUFI02G15430, ORUFI02G16560, ORUFI02G16710, ORUFI02G17050, ORUFI02G17250, ORUFI02G18120, ORUFI02G18180, ORUFI02G18660, ORUFI02G18860, ORUFI02G19440, ORUFI02G19460, ORUFI02G20110, ORUFI02G20360, ORUFI02G20900, ORUFI02G21110, ORUFI02G21760, ORUFI02G21860,
ORUFI02G22090, ORUFI02G22300, ORUFI02G23010, ORUFI02G23790, ORUFI02G24000, ORUFI02G24530, ORUFI02G24580, ORUFI02G24590, ORUFI02G26530, ORUFI02G26790, ORUFI02G26830, ORUFI02G27570, ORUFI02G27890, ORUFI02G29330, ORUFI02G30090, ORUFI02G30610, ORUFI02G31070, ORUFI02G31100, ORUFI02G33960, ORUFI02G34210, ORUFI02G34480, ORUFI02G36070, ORUFI02G36780, ORUFI02G37480, ORUFI02G38230,
ORUFI02G38860, ORUFI02G39220, ORUFI02G40220, ORUFI03G00140, ORUFI03G00160, ORUFI03G00570, ORUFI03G00630, ORUFI03G00640, ORUFI03G01050, ORUFI03G04500, ORUFI03G04510, ORUFI03G05000, ORUFI03G05390, ORUFI03G05580, ORUFI03G05930, ORUFI03G06090, ORUFI03G06440, ORUFI03G06450, ORUFI03G06470, ORUFI03G06960, ORUFI03G08210, ORUFI03G08600, ORUFI03G08980, ORUFI03G10290, ORUFI03G11190,
ORUFI03G11380, ORUFI03G11470, ORUFI03G11880, ORUFI03G11890, ORUFI03G12040, ORUFI03G12360, ORUFI03G12590, ORUFI03G12780, ORUFI03G13570, ORUFI03G13960, ORUFI03G14310, ORUFI03G14500, ORUFI03G14570, ORUFI03G16210, ORUFI03G16290, ORUFI03G17550, ORUFI03G19450, ORUFI03G20010, ORUFI03G20220, ORUFI03G20410, ORUFI03G20580, ORUFI03G20880, ORUFI03G21310, ORUFI03G21380, ORUFI03G21960,
ORUFI03G22200, ORUFI03G22890, ORUFI03G23750, ORUFI03G23990, ORUFI03G24240, ORUFI03G24550, ORUFI03G24620, ORUFI03G25840, ORUFI03G25950, ORUFI03G26750, ORUFI03G27790, ORUFI03G28030, ORUFI03G28290, ORUFI03G28880, ORUFI03G28890, ORUFI03G29740, ORUFI03G30040, ORUFI03G30870, ORUFI03G30900, ORUFI03G31220, ORUFI03G31650, ORUFI03G31780, ORUFI03G31790, ORUFI03G33420, ORUFI03G34200,
ORUFI03G34380, ORUFI03G35090, ORUFI03G35300, ORUFI03G35960, ORUFI03G36710, ORUFI03G36930, ORUFI03G36940, ORUFI03G37300, ORUFI03G37410, ORUFI03G38650, ORUFI03G39090, ORUFI03G39330, ORUFI03G39590, ORUFI03G39650, ORUFI03G40170, ORUFI03G40420, ORUFI03G40530, ORUFI03G41110, ORUFI03G41720, ORUFI03G42310, ORUFI03G42800, ORUFI03G43190, ORUFI03G43610, ORUFI03G43660, ORUFI03G43670,
ORUFI04G00020, ORUFI04G02030, ORUFI04G02210, ORUFI04G02250, ORUFI04G03000, ORUFI04G03380, ORUFI04G03720, ORUFI04G05310, ORUFI04G05320, ORUFI04G05540, ORUFI04G05900, ORUFI04G06750, ORUFI04G07100, ORUFI04G07310, ORUFI04G08150, ORUFI04G08420, ORUFI04G09700, ORUFI04G10120, ORUFI04G10250, ORUFI04G10460, ORUFI04G10870, ORUFI04G10960, ORUFI04G11340, ORUFI04G11920, ORUFI04G12790,
ORUFI04G12980, ORUFI04G13210, ORUFI04G13360, ORUFI04G13620, ORUFI04G13980, ORUFI04G14140, ORUFI04G14260, ORUFI04G15040, ORUFI04G15060, ORUFI04G15160, ORUFI04G15180, ORUFI04G15880, ORUFI04G16740, ORUFI04G17180, ORUFI04G17780, ORUFI04G17870, ORUFI04G18930, ORUFI04G19920, ORUFI04G20970, ORUFI04G21300, ORUFI04G22710, ORUFI04G23710, ORUFI04G23760, ORUFI04G24000, ORUFI04G24290,
ORUFI04G24370, ORUFI04G25960, ORUFI04G26820, ORUFI04G27300, ORUFI04G27780, ORUFI04G27930, ORUFI04G28250, ORUFI04G28320, ORUFI04G28530, ORUFI04G28600, ORUFI04G28650, ORUFI04G29210, ORUFI04G29730, ORUFI04G30940, ORUFI04G31010, ORUFI04G32460, ORUFI05G01630, ORUFI05G01990, ORUFI05G03290, ORUFI05G03440, ORUFI05G03490, ORUFI05G03520, ORUFI05G03620, ORUFI05G03650, ORUFI05G03800,
ORUFI05G03970, ORUFI05G04280, ORUFI05G05070, ORUFI05G05690, ORUFI05G06670, ORUFI05G07100, ORUFI05G07130, ORUFI05G07200, ORUFI05G07450, ORUFI05G08390, ORUFI05G08820, ORUFI05G09730, ORUFI05G09950, ORUFI05G11010, ORUFI05G11160, ORUFI05G11240, ORUFI05G11310, ORUFI05G11350, ORUFI05G11470, ORUFI05G11820, ORUFI05G12640, ORUFI05G14440, ORUFI05G14820, ORUFI05G14950, ORUFI05G14980,
ORUFI05G15270, ORUFI05G15320, ORUFI05G16370, ORUFI05G16770, ORUFI05G16860, ORUFI05G17390, ORUFI05G17760, ORUFI05G17850, ORUFI05G18530, ORUFI05G18560, ORUFI05G18730, ORUFI05G19000, ORUFI05G20320, ORUFI05G21010, ORUFI05G21690, ORUFI05G23030, ORUFI05G23180, ORUFI05G23360, ORUFI05G23990, ORUFI05G24100, ORUFI05G24280, ORUFI05G24890, ORUFI05G25300, ORUFI05G25580, ORUFI05G27390,
ORUFI05G28040, ORUFI05G29240, ORUFI06G00180, ORUFI06G01160, ORUFI06G01280, ORUFI06G01400, ORUFI06G01800, ORUFI06G01850, ORUFI06G01980, ORUFI06G02980, ORUFI06G03240, ORUFI06G04230, ORUFI06G04280, ORUFI06G05030, ORUFI06G05420, ORUFI06G06120, ORUFI06G06130, ORUFI06G06170, ORUFI06G07240, ORUFI06G07540, ORUFI06G08160, ORUFI06G08380, ORUFI06G08640, ORUFI06G08980, ORUFI06G09070,
ORUFI06G09150, ORUFI06G09240, ORUFI06G09310, ORUFI06G09460, ORUFI06G09750, ORUFI06G09900, ORUFI06G09990, ORUFI06G10270, ORUFI06G10370, ORUFI06G11760, ORUFI06G13040, ORUFI06G13700, ORUFI06G14720, ORUFI06G15120, ORUFI06G16090, ORUFI06G16330, ORUFI06G16610, ORUFI06G17200, ORUFI06G17420, ORUFI06G18130, ORUFI06G19750, ORUFI06G20170, ORUFI06G20870, ORUFI06G21590, ORUFI06G21680,
ORUFI06G21780, ORUFI06G22300, ORUFI06G22690, ORUFI06G23500, ORUFI06G24820, ORUFI06G25440, ORUFI06G27400, ORUFI06G28950, ORUFI06G29110, ORUFI06G29410, ORUFI06G29570, ORUFI06G29850, ORUFI07G00170, ORUFI07G00790, ORUFI07G01360, ORUFI07G01380, ORUFI07G02150, ORUFI07G02760, ORUFI07G03490, ORUFI07G03620, ORUFI07G03860, ORUFI07G04440, ORUFI07G04530, ORUFI07G05660, ORUFI07G06340,
ORUFI07G06350, ORUFI07G06380, ORUFI07G06970, ORUFI07G07180, ORUFI07G07230, ORUFI07G07360, ORUFI07G07660, ORUFI07G08770, ORUFI07G09000, ORUFI07G09260, ORUFI07G09640, ORUFI07G10720, ORUFI07G10800, ORUFI07G10970, ORUFI07G11460, ORUFI07G11990, ORUFI07G13100, ORUFI07G13960, ORUFI07G15850, ORUFI07G18880, ORUFI07G18920, ORUFI07G20630, ORUFI07G20860, ORUFI07G21000, ORUFI07G21170,
ORUFI07G22000, ORUFI07G22050, ORUFI07G22910, ORUFI07G23010, ORUFI07G23830, ORUFI07G23840, ORUFI07G23950, ORUFI07G24080, ORUFI07G24460, ORUFI07G26180, ORUFI07G26230, ORUFI07G27730, ORUFI07G28080, ORUFI08G00530, ORUFI08G00830, ORUFI08G00970, ORUFI08G01090, ORUFI08G01430, ORUFI08G01710, ORUFI08G02580, ORUFI08G02780, ORUFI08G02930, ORUFI08G03370, ORUFI08G04650, ORUFI08G04720,
ORUFI08G05330, ORUFI08G06230, ORUFI08G06760, ORUFI08G07310, ORUFI08G07340, ORUFI08G07410, ORUFI08G07780, ORUFI08G08340, ORUFI08G08630, ORUFI08G09080, ORUFI08G09610, ORUFI08G11700, ORUFI08G12050, ORUFI08G12180, ORUFI08G12190, ORUFI08G12910, ORUFI08G13100, ORUFI08G13430, ORUFI08G13550, ORUFI08G13930, ORUFI08G14120, ORUFI08G14390, ORUFI08G14750, ORUFI08G14840, ORUFI08G14860,
ORUFI08G14890, ORUFI08G15160, ORUFI08G15400, ORUFI08G16690, ORUFI08G16810, ORUFI08G17440, ORUFI08G17840, ORUFI08G17990, ORUFI08G18060, ORUFI08G18070, ORUFI08G18700, ORUFI08G20500, ORUFI08G20560, ORUFI08G20900, ORUFI08G20940, ORUFI08G20990, ORUFI08G21120, ORUFI08G21610, ORUFI08G22080, ORUFI08G22600, ORUFI08G23380, ORUFI08G23440, ORUFI08G23450, ORUFI08G23510, ORUFI08G23820,
ORUFI08G23960, ORUFI08G24780, ORUFI09G00750, ORUFI09G01080, ORUFI09G01450, ORUFI09G02250, ORUFI09G03550, ORUFI09G03880, ORUFI09G04000, ORUFI09G04150, ORUFI09G04170, ORUFI09G04640, ORUFI09G04880, ORUFI09G06460, ORUFI09G06720, ORUFI09G06920, ORUFI09G07530, ORUFI09G07650, ORUFI09G10000, ORUFI09G10080, ORUFI09G10430, ORUFI09G10690, ORUFI09G11010, ORUFI09G11110, ORUFI09G12330,
ORUFI09G12400, ORUFI09G12490, ORUFI09G13330, ORUFI09G14370, ORUFI09G14510, ORUFI09G15390, ORUFI09G16630, ORUFI09G16800, ORUFI09G17610, ORUFI09G17880, ORUFI09G18120, ORUFI09G18300, ORUFI09G18760, ORUFI09G19710, ORUFI09G21100, ORUFI09G21110, ORUFI09G21410, ORUFI09G21760, ORUFI09G22120, ORUFI10G00400, ORUFI10G01110, ORUFI10G01340, ORUFI10G01360, ORUFI10G01880, ORUFI10G02440,
ORUFI10G03040, ORUFI10G03390, ORUFI10G03670, ORUFI10G03790, ORUFI10G03830, ORUFI10G04090, ORUFI10G04120, ORUFI10G04200, ORUFI10G05240, ORUFI10G05720, ORUFI10G05810, ORUFI10G05940, ORUFI10G05960, ORUFI10G07150, ORUFI10G07350, ORUFI10G07390, ORUFI10G07430, ORUFI10G07550, ORUFI10G07880, ORUFI10G08640, ORUFI10G10690, ORUFI10G11800, ORUFI10G11960, ORUFI10G12000, ORUFI10G13080,
ORUFI10G13470, ORUFI10G13840, ORUFI10G14380, ORUFI10G15250, ORUFI10G15960, ORUFI10G16070, ORUFI10G16550, ORUFI10G18070, ORUFI10G18320, ORUFI10G18780, ORUFI10G18910, ORUFI10G18920, ORUFI10G18980, ORUFI10G19100, ORUFI10G19690, ORUFI10G20090, ORUFI10G20530, ORUFI10G20930, ORUFI11G00120, ORUFI11G00860, ORUFI11G01160, ORUFI11G01400, ORUFI11G03340, ORUFI11G03650, ORUFI11G03830,
ORUFI11G04570, ORUFI11G05300, ORUFI11G05310, ORUFI11G05500, ORUFI11G05710, ORUFI11G05790, ORUFI11G07700, ORUFI11G08040, ORUFI11G08270, ORUFI11G08530, ORUFI11G09130, ORUFI11G10330, ORUFI11G10470, ORUFI11G10570, ORUFI11G10610, ORUFI11G12210, ORUFI11G12510, ORUFI11G12700, ORUFI11G14550, ORUFI11G14660, ORUFI11G15020, ORUFI11G15360, ORUFI11G16220, ORUFI11G16250, ORUFI11G16350,
ORUFI11G16400, ORUFI11G17240, ORUFI11G17410, ORUFI11G17790, ORUFI11G18070, ORUFI11G19170, ORUFI11G19770, ORUFI11G19820, ORUFI11G20560, ORUFI11G20830, ORUFI11G21550, ORUFI11G22280, ORUFI11G22290, ORUFI11G22740, ORUFI11G22760, ORUFI11G23050, ORUFI11G23240, ORUFI11G23340, ORUFI11G24210, ORUFI11G25520, ORUFI12G00020, ORUFI12G02140, ORUFI12G03080, ORUFI12G03310, ORUFI12G03640,
ORUFI12G04020, ORUFI12G04390, ORUFI12G04780, ORUFI12G06400, ORUFI12G06500, ORUFI12G06520, ORUFI12G08320, ORUFI12G08670, ORUFI12G09790, ORUFI12G11540, ORUFI12G12790, ORUFI12G13400, ORUFI12G13590, ORUFI12G13980, ORUFI12G13990, ORUFI12G14050, ORUFI12G14540, ORUFI12G14570, ORUFI12G15580, ORUFI12G15840, ORUFI12G16330, ORUFI12G16400, ORUFI12G16990, ORUFI12G17190, ORUFI12G17370,
ORUFI12G17440, ORUFI12G17800, ORUFI12G18380, ORUFI12G19460, ORUFI12G20280, ORUFI12G20350, ORUFI12G21080, ORUFI12G21180, ORUFI12G21380, ORUFI12G21580
